ternatin C3 biosynthesis

Organism: Trifolium pratense
Source: RedcloverCyc enzyme list, placed on PMN pathways by enzyme name (computationally predicted pathway/genome database)

Identifier: PWY-7280
Pathway class: Anthocyanin Biosynthesis
Linked pathways: ternatin C5 -> ternatin C5 biosynthesis
Expected taxonomic range: Magnoliopsida
Expected taxonomic range: Magnoliopsida
References: PMID 12482461, 14568080, 8991946, 9834153, 20054474

Summary (from the reference record of this pathway):
Ternatins are a group of 15 polyacetylated delphinidin glucosides that confer blue color to the petals of butterfly pea (Clitoria ternatea). The general structure of ternatins consists of malonylated delphinidin 3,3',5'-triglucosides having 3',5'-side chains with alternating D-glucose and p-coumaric acid units of varying lengths [PMID 8991946] [PMID 12482461]. Ternatins are categorized into three major groups, the A, B and D series that are characterized by either two D-glucose attached to the 3' and 5' position of the B-ring (A-series), a D-glucose and an acylated (p-coumaric acid) glucose chain (B-series) or two acylated glucose units (D-series) affixed to this position [PMID 9834153]. The variation of flower color depends on the chemical composition of the involved anthocyanins [PMID 20054474]. The blue flower color of butterfly-pea changes to other hues, such as mauve and white because of the lack of ternatins that contain acylated glucose units and an overall decreased content of anthocyanins [PMID 14568080]. The simplest ternatin is ternatin C5 (see ternatin C5 biosynthesis), which is the starting point for the formation of more complex ternatins, such as ternatin C3 (this pathway) and the most complex ternatin A1 and its intermediates. Ternatin C3 is an intermediate towards the formation of ternatin A1 which is formed through a series of acylation and glucosylation steps, however, the actual sequence and corresponding enzymes of this pathway remain to be characterized. The enzyme catalyzing the acylation of ternatin C5 to form ternatin C3 has been purified and cloned from petals of Clitoria ternatea and shown to belong to the class of serine carboxypeptide like acyltransferases utilizing 1-O-(4-coumaroyl)-β-D-glucose as acyl donor.

Reaction steps:
1. ternatin C5 + 1-O-coumaroyl-β-D-glucose => ternatin C3 + D-glucopyranose (EC 2.3.1.-; RXN-14496)
   enzyme: delphinidin 3-(6\"-malonyl)glucoside-3',5'-diglucoside 6\"'-p-coumaroyltransferase, encoded by TP57577_TGAC_V2_GENE10582, TP57577_TGAC_V2_GENE4000, TP57577_TGAC_V2_GENE26022, TP57577_TGAC_V2_GENE26047, TP57577_TGAC_V2_GENE26062, TP57577_TGAC_V2_GENE26221, TP57577_TGAC_V2_GENE26260, TP57577_TGAC_V2_GENE897, TP57577_TGAC_V2_GENE5609, TP57577_TGAC_V2_GENE5614, TP57577_TGAC_V2_GENE5636, TP57577_TGAC_V2_GENE5558, TP57577_TGAC_V2_GENE35589, TP57577_TGAC_V2_GENE5590, TP57577_TGAC_V2_GENE5584

Genes (15): TP57577_TGAC_V2_GENE10582, TP57577_TGAC_V2_GENE4000, TP57577_TGAC_V2_GENE26022, TP57577_TGAC_V2_GENE26047, TP57577_TGAC_V2_GENE26062, TP57577_TGAC_V2_GENE26221, TP57577_TGAC_V2_GENE26260, TP57577_TGAC_V2_GENE897, TP57577_TGAC_V2_GENE5609, TP57577_TGAC_V2_GENE5614, TP57577_TGAC_V2_GENE5636, TP57577_TGAC_V2_GENE5558, TP57577_TGAC_V2_GENE35589, TP57577_TGAC_V2_GENE5590, TP57577_TGAC_V2_GENE5584
